AGORA2 Arcobacter butzleri ED 1: genome-scale metabolic model of Arcobacter butzleri ED 1 (version 2.01)
AGORA2 reconstructs the metabolism of human-associated microbes: drafts from KBase/ModelSEED refined with the DEMETER pipeline (Heinken et al. 2023, PMID 36658342).

The model has 1331 reactions, 1399 metabolites and 807 genes. Metabolites by compartment: cytosol 1233, extracellular space 83, periplasm 83.

Subsystems (reactions, genes):
- Transport, periplasmatic: 159, 0
- Glycerophospholipid metabolism: 138, 41
- Fatty acid synthesis: 103, 6
- Exchange/demand reaction: 96, 105
- Nucleotide interconversion: 53, 36
- Cell wall biosynthesis: 45, 37
- Lipopolysaccharide biosynthesis: 30, 24
- Xenobiotics metabolism: 29, 20
- Reactions with no subsystem: 28, 13
- Arginine and proline metabolism: 27, 36
- Folate metabolism: 26, 27
- Valine, leucine, and isoleucine metabolism: 25, 20
- Methionine and cysteine metabolism: 23, 28
- Glycolysis/gluconeogenesis: 22, 25
- Ubiquinone and other terpenoid-quinone biosynthesis: 19, 8
- Peptide metabolism: 18, 4
- Flavonoid, isoflavonoid, and polyphenol metabolism: 18, 11
- Glycine, serine, alanine, and threonine metabolism: 17, 22
- NAD metabolism: 16, 16
- Citric acid cycle: 15, 18
- Histidine metabolism: 15, 18
- Terpenoid backbone biosynthesis: 15, 10
- Lysine metabolism: 14, 21
- Vitamin B6 metabolism: 14, 19
- Phenylalanine metabolism: 13, 18
- CoA synthesis: 12, 10
- Pyruvate metabolism: 12, 23
- Miscellaneous: 12, 14
- Aminosugar metabolism: 12, 22
- Purine synthesis: 12, 15
- Tryptophan metabolism: 12, 18
- Vitamin B2 metabolism: 12, 11
- Vitamin B12 metabolism: 11, 6
- Propanoate metabolism: 11, 20
- Sulfur metabolism: 11, 20
- Thiamine metabolism: 11, 16
- Pyrimidine catabolism: 10, 7
- Urea cycle: 9, 12
- Alanine and aspartate metabolism: 9, 12
- Pyrimidine synthesis: 9, 14
- Pentose phosphate pathway: 9, 14
- Purine catabolism: 8, 7
- Biotin metabolism: 8, 7
- Heme synthesis: 8, 8
- Glyoxylate and dicarboxylate metabolism: 8, 15
- Glutamate metabolism: 8, 12
- Tyrosine metabolism: 7, 19
- Beta-alanine metabolism: 6, 9
- Pentose and glucuronate interconversions: 6, 6
- Nucleotide sugar metabolism: 6, 13
- Inositol phosphate metabolism: 6, 5
- Glutathione metabolism: 5, 8
- Vitamin A metabolism: 5, 6
- Fructose and mannose metabolism: 5, 8
- Zeatin biosynthesis: 4, 4
- Atrazine degradation: 4, 3
- Phenylpropanoid biosynthesis: 4, 2
- Drug metabolism: 4, 1
- Tetrahydrobiopterin metabolism: 4, 3
- Cholesterol metabolism: 4, 3
- O-glycan degradation: 4, 1
- Unassigned: 4, 2
- Butanoate metabolism: 3, 2
- Aminobenzoate degradation: 3, 5
- N-glycan degradation: 3, 3
- Galactose metabolism: 3, 9
- Bile acid metabolism: 3, 1
- Selenoamino acid metabolism: 3, 5
- ROS detoxification: 3, 5
- Fatty acid oxidation: 2, 4
- Squalene and cholesterol synthesis: 2, 3
- Methane metabolism: 2, 1
- tRNA Charging: 2, 3
- Geraniol degradation: 2, 3
- Taurine and hypotaurine metabolism: 2, 4
- Histone phosphorylation: 2, 8
- Limonene and pinene degradation: 2, 2
- CoA catabolism: 2, 3
- Others: 2, 2
- Sphingolipid metabolism: 2, 1
- Plant polysaccharide degradation: 1, 1
- Nucleotide salvage pathway: 1, 2
- Transport, extracellular: 1, 0
- C5-branched dibasic acid metabolism: 1, 1
- Benzoate degradation: 1, 1
- Toluene degradation: 1, 1
- Nitrogen metabolism: 1, 1
- Ascorbate and aldarate metabolism: 1, 3
- Biosynthesis of siderophore group nonribosomal peptides: 1, 3
- Naphthalene degradation: 1, 2
- Cyanoamino acid metabolism: 1, 2
- Oxidative phosphorylation: 1, 2
- Phosphonate and phosphinate metabolism: 1, 1
- Lipoate metabolism: 1, 1
- Carbon fixation in photosynthetic organisms: 1, 1
- Starch and sucrose metabolism: 1, 1
- Isoquinoline alkaloid biosynthesis: 1, 1
- Bile acid synthesis: 1, 2